Path2Models BMID000000142685: Tryptophan metabolism
Organism: Exiguobacterium antarcticum (strain B7)
16 reactions and 10 genes.
The model assigns no subsystems; reactions are grouped by the KEGG pathway of their KEGG reaction, so a group may be only a fragment of its pathway. Arrows are two-way because the pipeline did not curate directions.

1. (S)-3-Hydroxybutanoyl-CoA hydro-lyase, EC 4.2.1.-, 4.2.1.116, 4.2.1.17, 4.2.1.55
   H2O + crotonoyl-CoA(4-) <-> (S)-3-hydroxybutanoyl-CoA(4-)  (intracellular)
   Genes: Eab7_0370
   KEGG R03026

2. (S)-3-Hydroxybutanoyl-CoA:NAD+ oxidoreductase, EC 1.1.1.157, 1.1.1.211, 1.1.1.35
   H(+) + NADH(2-) + acetoacetyl-CoA(4-) <-> (S)-3-hydroxybutanoyl-CoA(4-) + NAD(+)  (intracellular)
   Genes: Eab7_2198 or Eab7_0372
   KEGG R01975

3. 2-oxoadipate dehydrogenase complex, EC 1.2.1.52, 1.2.4.2, 1.8.1.4, 2.3.1.61
   CoA + 2-oxoadipate(2-) + NAD(+) <-> NADH(2-) + CO(2) + glutaryl-CoA(5-)  (intracellular)
   Genes: Eab7_1565
   KEGG R01933

4. Acetyl-CoA:acetyl-CoA C-acetyltransferase, EC 2.3.1.16, 2.3.1.9
   CoA + acetoacetyl-CoA(4-) <-> 2 acetyl-CoA(4-)  (intracellular)
   Genes: Eab7_1131
   KEGG R00238

5. R02670, EC 1.11.1.21, 1.11.1.6
   2 H(+) + 2 hydrogen peroxide + 2 superoxide + Cinnavalininate <-> 2 3-hydroxyanthranilate + 4 dioxygen  (intracellular)
   Genes: Eab7_2037
   KEGG R02670

6. 3-Hydroxy-L-kynurenine hydrolase, EC 3.7.1.3
   H2O + 3-hydroxy-L-kynurenine zwitterion <-> H(+) + L-alanine zwitterion + 3-hydroxyanthranilate  (intracellular)
   Genes: Eab7_0174
   KEGG R02668

7. Formylkynurenine hydrolase, EC 3.7.1.3
   H(+) + N-formylanthranilate + L-alanine zwitterion <-> N-formyl-L-kynurenine zwitterion + H2O  (intracellular)
   Genes: Eab7_0174
   KEGG R03936

8. N-Formyl-L-kynurenine amidohydrolase, EC 3.5.1.9
   H(+) + L-kynurenine zwitterion + formate <-> N-formyl-L-kynurenine zwitterion + H2O  (intracellular)
   Genes: Eab7_0171
   KEGG R01959

9. L-tryptophan:oxygen 2,3-oxidoreductase (decyclizing), EC 1.13.11.11, 1.13.11.52
   dioxygen + L-tryptophan zwitterion <-> N-formyl-L-kynurenine zwitterion  (intracellular)
   Genes: Eab7_0172
   KEGG R00678

10. L-Kynurenine hydrolase, EC 3.7.1.3
   H2O + L-kynurenine zwitterion <-> H(+) + anthranilate + L-alanine zwitterion  (intracellular)
   Genes: Eab7_0174
   KEGG R00987

11. N-Formylanthranilate amidohydrolase, EC 3.5.1.9
   H2O + N-formylanthranilate <-> H(+) + anthranilate + formate  (intracellular)
   Genes: Eab7_0171
   KEGG R00988

12. Aryl-formylamine amidohydrolase, EC 3.5.1.9
   H2O + 5-hydroxy-N-formylkynurenine <-> H(+) + 5-hydroxy-L-kynurenine + formate  (intracellular)
   Genes: Eab7_0171
   KEGG R04911

13. 5-Hydroxykynurenamine:oxygen oxidoreductase(deaminating)(flavin-containing), EC 1.4.3.4
   H2O + 5-hydroxykynurenamine + dioxygen <-> NH4(+) + H2O + hydrogen peroxide + quinoline-4,6-diol  (intracellular)
   Genes: Eab7_1342
   KEGG R04908

14. 3-Hydroxykynurenamine:oxygen oxidoreductase(deaminating)(flavin-containing), EC 1.4.3.4
   dioxygen + 3-Hydroxykynurenamine <-> NH4(+) + hydrogen peroxide + quinoline-4,8-diol  (intracellular)
   Genes: Eab7_1342
   KEGG R04907

15. 5-Hydroxytryptamine:oxygen oxidoreductase(deaminating)(flavin-containing), EC 1.4.3.21, 1.4.3.22, 1.4.3.4
   H(+) + H2O + serotonin + dioxygen <-> H(+) + (5-hydroxyindol-3-yl)acetaldehyde + NH4(+) + hydrogen peroxide  (intracellular)
   Genes: Eab7_1342
   KEGG R02908

16. Tryptamine:oxygen oxidoreductase(deaminating), EC 1.4.3.21, 1.4.3.22, 1.4.3.4
   H(+) + H2O + dioxygen + tryptaminium <-> H(+) + NH4(+) + hydrogen peroxide + indole-3-acetaldehyde  (intracellular)
   Genes: Eab7_1342
   KEGG R02173

Genes: Eab7_2198, Eab7_0372, Eab7_0370, Eab7_1131, Eab7_2037, Eab7_1342, Eab7_0171, Eab7_1565, Eab7_0174, Eab7_0172